Toll-like receptor signaling pathway - Penicillium digitatum
KEGG pathway pdp04620
Organism: Penicillium digitatum (Eukaryotes > Fungi > Ascomycetes > Eurotiomycetes)
Derived from the reference map by orthology, which does not show that the pathway is active here.
Class: Organismal Systems > Immune system

## Genes
PDIP_00590: hypothetical protein [K04392]
PDIP_45490: MAP kinase MpkB [K04371; EC 2.7.11.24]
PDIP_26940: hypothetical protein [K04441; EC 2.7.11.24]
PDIP_87960: hypothetical protein [K04441; EC 2.7.11.24]
